Protein lipoylation via endogenous pathway in Neptunomonas qingdaonensis

Class: Protein modification. Proteins placed by automatic annotation (unreviewed entries).

Sub-pathway: protein N(6)-(lipoyl)lysine from octanoyl-[acyl-carrier-protein]
Step 1 of 2: lipoyl(octanoyl) transferase (EC 2.3.1.181). Genes: lipB (SAMN05216175_102398, A0A1I2NI28)
  octanoyl-[ACP] + L-lysyl-[protein] = N(6)-octanoyl-L-lysyl-[protein] + holo-[ACP] + H(+) [RHEA:17665]
Step 2 of 2: lipoyl synthase (EC 2.8.1.8). Genes: lipA (SAMN05216175_102397, A0A1I2NAI5)
  [[Fe-S] cluster scaffold protein carrying a second [4Fe-4S](2+) cluster] + N(6)-octanoyl-L-lysyl-[protein] + 2 oxidized [2Fe-2S]-[ferredoxin] + 2 S-adenosyl-L-methionine + 4 H(+) = [[Fe-S] cluster scaffold protein] + N(6)-[(R)-dihydrolipoyl]-L-lysyl-[protein] + 4 Fe(3+) + 2 hydrogen sulfide + 2 5'-deoxyadenosine + 2 L-methionine + 2 reduced [2Fe-2S]-[ferredoxin] [RHEA:16585]
